Organism: Actinotalea bogoriensis 69B4 = DSM 16987. Proteins placed by automatic annotation (unreviewed entries).

Member: beta-ketoacyl-[acyl-carrier-protein] synthase III (EC 2.3.1.180). Genes: fabH (N869_15135, A0A0A0C2C2)
  malonyl-[ACP] + acetyl-CoA + H(+) = 3-oxobutanoyl-[ACP] + CO2 + CoA [RHEA:12080]
Member: beta-ketoacyl-[acyl-carrier-protein] synthase I (EC 2.3.1.41); beta-ketoacyl-[acyl-carrier-protein] synthase II (EC 2.3.1.179). Genes: N869_15125 (A0A0A0C4Q1)
  a fatty acyl-[ACP] + malonyl-[ACP] + H(+) = a 3-oxoacyl-[ACP] + holo-[ACP] + CO2 [RHEA:22836]
  (9Z)-hexadecenoyl-[ACP] + malonyl-[ACP] + H(+) = 3-oxo-(11Z)-octadecenoyl-[ACP] + holo-[ACP] + CO2 [RHEA:55040]
Other members. Genes: acpP (N869_15130, A0A0A0C2D1)

Pathway: fatty acid biosynthesis (lipid metabolism) in Actinotalea bogoriensis 69B4 = DSM 16987.
